L-arginine biosynthesis in Rickenella mellea

Class: Amino-acid biosynthesis. Proteins placed by automatic annotation (unreviewed entries).

Sub-pathway: N(2)-acetyl-L-ornithine from L-glutamate
Step 1 of 4: amino-acid N-acetyltransferase (EC 2.3.1.1). Genes: BD410DRAFT_761508 (A0A4Y7QKD4)
  L-glutamate + acetyl-CoA = N-acetyl-L-glutamate + CoA + H(+) [RHEA:24292]
Step 1 of 4: amino-acid N-acetyltransferase (EC 2.3.1.1); glutamate N-acetyltransferase (EC 2.3.1.35). Genes: BD410DRAFT_787129 (A0A4Y7Q8Q8)
  L-glutamate + acetyl-CoA = N-acetyl-L-glutamate + CoA + H(+) [RHEA:24292]
  N(2)-acetyl-L-ornithine + L-glutamate = N-acetyl-L-glutamate + L-ornithine [RHEA:15349]

Not placed at a step:
Other members. Genes: BD410DRAFT_848081 (A0A4R5XE74), BD410DRAFT_381016 (A0A4Y7PZ97), BD410DRAFT_746032 (A0A4Y7QB14)
